Organism: Tardibacter chloracetimidivorans. Proteins placed by automatic annotation (unreviewed entries).

Sub-pathway: D-alanine from L-alanine
Step 1 of 1: alanine racemase (EC 5.1.1.1). Genes: BSL82_05060 (A0A1L3ZT35)
  L-alanine = D-alanine [RHEA:20249]

Pathway: D-alanine biosynthesis (amino-acid biosynthesis) in Tardibacter chloracetimidivorans.
